Glycine biosynthesis in Saccharomonospora viridis DSM 43017

Class: Amino-acid biosynthesis. Proteins placed by automatic annotation (unreviewed entries).

Sub-pathway: glycine from L-serine
Step 1 of 1: glycine hydroxymethyltransferase (EC 2.1.2.1). Genes: glyA (Svir_13350, C7MQ83), glyA (Svir_18800, C7MUC3)
  (6R)-5,10-methylene-5,6,7,8-tetrahydrofolate + glycine + H2O = (6S)-5,6,7,8-tetrahydrofolate + L-serine [RHEA:15481]
